A KEGG organism pathway
Organism: Skermania pinensis (Prokaryotes > Bacteria > Actinomycetota > Skermania)
Genes are placed on KEGG's reference pathway by orthology. The organism may not use every step.

[Reactions]
- 1,2-Dichloroethane => 2-Chloroethanol. 1,2-Dichloroethane + H2O <=> 2-Chloroethanol + Hydrochloric acid (R05284, EC 3.8.1.5). Catalysed by haloalkane dehalogenase: KV203_10900.
- Chloroacetaldehyde => Chloroacetic acid. Chloroacetaldehyde + NAD+ + H2O <=> Chloroacetic acid + NADH + H+ (R05286, EC 1.2.1.3). Catalysed by aldehyde dehydrogenase (NAD+): KV203_05380, KV203_08205, KV203_08525, KV203_08640, KV203_10755, KV203_13530, KV203_13600, KV203_16805, KV203_18590.
- trans-1,3-Dichloropropene => trans-3-Chloro-2-propene-1-ol. trans-1,3-Dichloropropene + H2O <=> trans-3-Chloro-2-propene-1-ol + Hydrochloric acid (R05367, EC 3.8.1.5). Catalysed by haloalkane dehalogenase: KV203_10900.
- trans-3-Chloro-2-propene-1-ol => trans-3-Chloroallyl aldehyde. trans-3-Chloro-2-propene-1-ol + NAD+ <=> trans-3-Chloroallyl aldehyde + NADH + H+ (R05233, EC 1.1.1.1). Catalysed by alcohol dehydrogenase: KV203_00130; S-(hydroxymethyl)glutathione dehydrogenase / alcohol dehydrogenase: KV203_06375.
- trans-3-Chloroallyl aldehyde => trans-3-Chloroacrylic acid. trans-3-Chloroallyl aldehyde + H2O <=> trans-3-Chloroacrylic acid + 2 H+ (R05237, EC 1.2.1.3). Catalysed by aldehyde dehydrogenase (NAD+): KV203_05380, KV203_08205, KV203_08525, KV203_08640, KV203_10755, KV203_13530, KV203_13600, KV203_16805, KV203_18590.
- cis-1,3-Dichloropropene => cis-3-Chloro-2-propene-1-ol. cis-1,3-Dichloropropene + H2O <=> cis-3-Chloro-2-propene-1-ol + Hydrochloric acid (R05368, EC 3.8.1.5). Catalysed by haloalkane dehalogenase: KV203_10900.
- cis-3-Chloro-2-propene-1-ol => cis-3-Chloroallyl aldehyde. cis-3-Chloro-2-propene-1-ol + NAD+ <=> cis-3-Chloroallyl aldehyde + NADH + H+ (R05234, EC 1.1.1.1). Catalysed by alcohol dehydrogenase: KV203_00130; S-(hydroxymethyl)glutathione dehydrogenase / alcohol dehydrogenase: KV203_06375.
- cis-3-Chloroallyl aldehyde => cis-3-Chloroacrylic acid. cis-3-Chloroallyl aldehyde + H2O <=> cis-3-Chloroacrylic acid + 2 H+ (R05238, EC 1.2.1.3). Catalysed by aldehyde dehydrogenase (NAD+): KV203_05380, KV203_08205, KV203_08525, KV203_08640, KV203_10755, KV203_13530, KV203_13600, KV203_16805, KV203_18590.

This pathway is Chloroalkane and chloroalkene degradation - Skermania pinensis.
KEGG pathway spin00625
Class: Metabolism > Xenobiotics biodegradation and metabolism
